MapMan bin: Protein homeostasis > ubiquitin-proteasome system > N-degron pathways > Pro/N-degron pathway > GID ubiquitination complex > component GID9
Species: Arabidopsis thaliana
Database: MapMan bin assignment (MapMan store resource 532)
Identifier: 19.2.1.3.1.9
Parent bin: Protein homeostasis > ubiquitin-proteasome system > N-degron pathways > Pro/N-degron pathway > GID ubiquitination complex

Genes assigned to this bin (1):
- AT3G55070 (LisH/CRA/RING-U-box domains-containing protein)
